Cellular senescence - Geospiza fortis (medium ground-finch)
KEGG pathway gfr04218
Organism: Geospiza fortis (medium ground-finch) (Eukaryotes > Animals > Birds > Passeriformes)
The steps and any description are KEGG's general ones. This genome's genes are matched to them by orthology.
Class: Cellular Processes > Cell growth and death

Cellular senescence is a state of irreversible cellular arrest and can be triggered by a number of factors, such as telomere shortening, oncogene activation, irradiation, DNA damage and oxidative stress. It is characterized by enlarged flattened morphology, senescence-associated beta-galactosidase (SA-b-gal) activity, secretion of inflammatory cytokines, growth factors and matrix metalloproteinases, as part of the senescence-associated secretory phenotype (SASP). Cellular senescence is functionally associated with many biological processes including aging, tumor suppression, placental biology, embryonic development, and wound healing.

Interactions and regulation (reference wiring, genes placed by orthology):
Key: -> activation, -| inhibition, => induced expression, =| repressed expression, --- binding, -+- dissociation, ..> indirect effect, -/- lost interaction, ... state change.
TGFB2/TGFB3 -> TGFBR1/TGFBR2/102044945 [TGFBR2]
TGFBR1/TGFBR2/102044945 [TGFBR2] -> SMAD2/SMAD3/102040865 [SMAD2]
CDK6 --- CCND1/CCND2/CCND3
the complex of CDK6 + CCND1/CCND2/CCND3 -| RB1/RBL1/RBL2 (phosphorylation)
RB1/RBL1/RBL2 -| E2F1 group (E2F1, E2F2, E2F3, E2F4, E2F5)
E2F1 group => MYBL2; FOXM1
MYBL2 --- LIN9 group (LIN9, LIN52, LIN54, RBBP4)
FOXM1 --- LIN9 group
PIK3CB group (PIK3CB, PIK3CD, PIK3CA, PIK3R1, PIK3R2, PIK3R3) -| FOXO1/FOXO3 (indirect effect)
FOXO1/FOXO3 --- SMAD2/SMAD3/102040865 [SMAD2]
FCGRT/102039800 [MHC1] => CDKN1A (indirect effect)
CDKN1A -| CCNE1/CCNE2
CCNE1/CCNE2 -| RB1/RBL1/RBL2 (phosphorylation)
SIRT1 -| FOXO3
FOXO3 => CDKN1A
CDKN1A -| CCNA2/CCNA1; CCNE1/CCNE2; the complex of CDK6 + CCND1/CCND2/CCND3
the complex of CDK6 + CCND1/CCND2/CCND3 -| RB1/RBL1/RBL2 (phosphorylation)
CCNE1/CCNE2 -| RB1/RBL1/RBL2 (phosphorylation)
CCNA2/CCNA1 -> MYBL2 (phosphorylation)
PTEN -| Phosphatidylinositol-3,4,5-trisphosphate
Phosphatidylinositol-3,4,5-trisphosphate -> AKT1/AKT3
AKT1/AKT3 -| FOXO3; TSC1/TSC2 (phosphorylation)
TSC1/TSC2 -| RHEB
RHEB -> MTOR
the complex of SMAD2/SMAD3/102040865 [SMAD2] + FOXO1/FOXO3 => CDKN1A
KRAS group (KRAS, NRAS, RRAS2, MRAS, HRAS) -> PIK3CB group; RASSF5; RAF1
KRAS group -> Hydroxyl radical/Hydrogen peroxide
PIK3CB group -> Phosphatidylinositol-3,4,5-trisphosphate
RASSF5 -> HIPK2 group (HIPK2, HIPK3, HIPK4, HIPK1); PPP1CB/PPP1CA/PPP1CC
PPP1CB/PPP1CA/PPP1CC -> RB1/RBL1/RBL2 (dephosphorylation)
RAF1 -> MAP2K1/MAP2K2 (phosphorylation)
MAP2K1/MAP2K2 -> MAPK1 (phosphorylation)
MAPK1 -> ETS1; MAPK11 group (MAPK11, MAPK13, MAPK12, MAPK14) (phosphorylation)
Hydroxyl radical/Hydrogen peroxide -> MAP2K3/MAP2K6
MAP2K3/MAP2K6 -> MAPK11 group (phosphorylation)
the complex of RASSF5 + BTRC/FBXW11 -| MDM2
the complex of MRE11 + RAD50 + NBN --- RAD50
the complex of RAD9A/RAD9B + RAD1 + HUS1 --- RAD1
the complex of RAD9A/RAD9B + RAD1 + HUS1 -> ATR (phosphorylation)
ATR -> CHEK1 (phosphorylation)
ATR -| SQSTM1
CHEK1 -| CDC25A (phosphorylation)
CDC25A -> the complex of CDK1 + CCNB2/CCNB3; CCNE1/CCNE2; the complex of CDK6 + CCND1/CCND2/CCND3
CCNE1/CCNE2 -| RB1/RBL1/RBL2 (phosphorylation)
the complex of CDK6 + CCND1/CCND2/CCND3 -| RB1/RBL1/RBL2 (phosphorylation)
SQSTM1 -| GATA4
GATA4 => TRAF3IP2
TRAF3IP2 -> NFKB1 (indirect effect)
CDK1 --- CCNB2/CCNB3
Sirolimus -| MTOR
MAPKAPK2 -| ZFP36L1 (phosphorylation)
Calcium cation -> CALML4 group (CALML4, CALM2, CALM1, 102044755 [CALM]); CAPN11/CAPN1/CAPN2
CALML4 group -> PPP3CA group (PPP3CA, PPP3CB, PPP3CC, PPP3R1)
PPP3CA group -> NFATC1/NFATC2/NFATC3 (dephosphorylation)
SLC25A4/SLC25A6/SLC25A5 --- the complex of SLC25A4/SLC25A6/SLC25A5 + VDAC1/VDAC2/VDAC3 + PPID

Genes:
TGFB2 (102037698): transforming growth factor beta 2 [K13376]
TGFB3 (102037028): transforming growth factor beta 3 [K13377]
TGFBR1 (102037879): transforming growth factor beta receptor 1 [K04674; EC 2.7.11.30]
TGFBR2 (102040558): transforming growth factor beta receptor 2 [K04388; EC 2.7.11.30]
102044945: TGF-beta receptor type-2-like [K04388; EC 2.7.11.30]
102040865: mothers against decapentaplegic homolog 2-like [K04500]
SMAD2 (102044404): SMAD family member 2 [K04500]
SMAD3 (102040325): SMAD family member 3 [K23605]
CDK6 (102034159): cyclin dependent kinase 6 [K02091; EC 2.7.11.22]
CCND1 (102042858): cyclin D1 [K04503]
CCND2 (102034688): cyclin D2 [K10151]
CCND3 (102033692): cyclin D3 [K10152]
RB1 (102036868): RB transcriptional corepressor 1 [K06618]
RBL1 (102034865): RB transcriptional corepressor like 1 [K04681]
RBL2 (102044028): RB transcriptional corepressor like 2 [K16332]
E2F1 (102032688): E2F transcription factor 1 [K17454]
E2F2 (102036661): transcription factor E2F2 [K09389]
E2F3 (102039591): E2F transcription factor 3 [K06620]
E2F4 (102032445): E2F transcription factor 4 [K04682]
E2F5 (102037886): E2F transcription factor 5 [K04682]
PIK3CB (102040845): phosphatidylinositol-4,5-bisphosphate 3-kinase catalytic subunit beta [K00922; EC 2.7.1.153]
PIK3CD (102040853): phosphatidylinositol-4,5-bisphosphate 3-kinase catalytic subunit delta [K00922; EC 2.7.1.153]
PIK3CA (102042284): phosphatidylinositol-4,5-bisphosphate 3-kinase catalytic subunit alpha [K00922; EC 2.7.1.153]
PIK3R1 (102032353): phosphoinositide-3-kinase regulatory subunit 1 [K02649]
PIK3R2 (102035891): phosphoinositide-3-kinase regulatory subunit 2 [K02649]
PIK3R3 (102039817): phosphoinositide-3-kinase regulatory subunit 3 [K02649]
FOXO1 (102039410): forkhead box O1 [K07201]
FOXO3 (102034329): forkhead box O3 [K09408]
CDKN1A (102041135): cyclin dependent kinase inhibitor 1A [K06625]
CCNE1 (102040569): cyclin E1 [K06626]
CCNE2 (102043017): cyclin E2 [K06626]
FCGRT (102034923): Fc fragment of IgG receptor and transporter [K06751]
102039800: class I histocompatibility antigen, F10 alpha chain-like [K06751]
KRAS (102035876): KRAS proto-oncogene, GTPase [K07827]
NRAS (102039955): neuroblastoma RAS viral oncogene homolog [K07828]
RRAS2 (102033064): related RAS viral (r-ras) oncogene homolog 2 [K07830]
MRAS (102033145): muscle RAS oncogene homolog [K07831]
HRAS (102044012): HRas proto-oncogene, GTPase [K02833]
AKT1 (102036745): AKT serine/threonine kinase 1 [K04456; EC 2.7.11.1]
AKT3 (102036791): AKT serine/threonine kinase 3 [K04456; EC 2.7.11.1]
TSC1 (102040493): tuberous sclerosis 1 [K07206]
TSC2 (102039715): tuberous sclerosis 2 [K07207]
RHEB (102045581): Ras homolog enriched in brain [K07208]
MTOR (102034190): mechanistic target of rapamycin [K07203; EC 2.7.11.1]
PTEN (102039901): phosphatase and tensin homolog [K01110; EC 3.1.3.16, 3.1.3.48, 3.1.3.67]
SIRT1 (102038978): sirtuin 1 [K11411; EC 2.3.1.286]
CCNA2 (102032849): cyclin A2 [K06627]
CCNA1 (102043650): cyclin A1 [K06627]
MYBL2 (102033718): MYB proto-oncogene like 2 [K21769]
LIN9 (102041305): lin-9 DREAM MuvB core complex component [K21773]
LIN52 (102039911): lin-52 DREAM MuvB core complex component [K21775]
LIN54 (102040823): lin-54 DREAM MuvB core complex component [K21776]
RBBP4 (102043913): RB binding protein 4, chromatin remodeling factor [K10752]
FOXM1 (102037453): forkhead box M1 [K09406]
MDM2 (102041787): MDM2 proto-oncogene [K06643; EC 2.3.2.27]
RASSF5 (102038761): Ras association domain family member 5 [K08015]
BTRC (102038820): beta-transducin repeat containing E3 ubiquitin protein ligase [K03362]
FBXW11 (102045368): F-box and WD repeat domain containing 11 [K03362]
HIPK2 (102033832): homeodomain interacting protein kinase 2 [K08826; EC 2.7.11.1]
HIPK3 (102036557): homeodomain interacting protein kinase 3 [K08826; EC 2.7.11.1]
HIPK4 (102040739): homeodomain interacting protein kinase 4 [K08826; EC 2.7.11.1]
HIPK1 (102042492): homeodomain interacting protein kinase 1 [K08826; EC 2.7.11.1]
PPP1CB (102032151): protein phosphatase 1 catalytic subunit beta [K06269; EC 3.1.3.16]
PPP1CA (102039437): serine/threonine-protein phosphatase PP1-alpha catalytic subunit [K06269; EC 3.1.3.16]
PPP1CC (102042078): protein phosphatase 1 catalytic subunit gamma [K06269; EC 3.1.3.16]
RAF1 (102034977): Raf-1 proto-oncogene, serine/threonine kinase [K04366; EC 2.7.11.1]
MAP2K1 (102031727): mitogen-activated protein kinase kinase 1 [K04368; EC 2.7.12.2]
MAP2K2 (102041148): mitogen-activated protein kinase kinase 2 [K04369; EC 2.7.12.2]
MAPK1 (102043401): mitogen-activated protein kinase 1 [K04371; EC 2.7.11.24]
ETS1 (102034475): ETS proto-oncogene 1, transcription factor [K02678]
MAP2K3 (102039295): mitogen-activated protein kinase kinase 3 [K04432; EC 2.7.12.2]
MAP2K6 (102039445): mitogen-activated protein kinase kinase 6 [K04433; EC 2.7.12.2]
MAPK11 (102038787): mitogen-activated protein kinase 11 [K04441; EC 2.7.11.24]
MAPK13 (102042160): mitogen-activated protein kinase 13 [K04441; EC 2.7.11.24]
MAPK12 (102043521): mitogen-activated protein kinase 12 [K04441; EC 2.7.11.24]
MAPK14 (102044158): mitogen-activated protein kinase 14 [K04441; EC 2.7.11.24]
CDK1 (102034239): cyclin dependent kinase 1 [K02087; EC 2.7.11.22, 2.7.11.23]
CCNB2 (102044449): cyclin B2 [K21770]
CCNB3 (102043430): G2/mitotic-specific cyclin-B3 [K21771]
MRE11 (102033534): MRE11 homolog, double strand break repair nuclease [K10865]
RAD50 (102037092): RAD50 double strand break repair protein [K10866; EC 3.6.-.-]
NBN (102045573): nibrin [K10867]
CHEK2 (102038788): checkpoint kinase 2 [K06641; EC 2.7.11.1]
RAD9A (102039617): RAD9 checkpoint clamp component A [K10994; EC 3.1.11.2]
RAD9B (102041574): RAD9 checkpoint clamp component B [K10995]
RAD1 (102036827): RAD1 checkpoint DNA exonuclease [K02830; EC 3.1.11.2]
HUS1 (102039550): HUS1 checkpoint clamp component [K10903]
ATR (102032229): ATR serine/threonine kinase [K06640; EC 2.7.11.1]
CHEK1 (102039036): checkpoint kinase 1 [K02216; EC 2.7.11.1]
CDC25A (102040683): cell division cycle 25A [K06645; EC 3.1.3.48]
SQSTM1 (102039289): sequestosome 1 [K14381]
GATA4 (102034959): GATA binding protein 4 [K09183]
TRAF3IP2 (102037476): TRAF3 interacting protein 2 [K21124]
NFKB1 (102038208): nuclear factor kappa B subunit 1 [K02580]
IL6 (102040265): interleukin 6 [K05405]
102038021: interleukin-8-like [K10030]
102040345: interleukin-8-like [K10030]
102040521: interleukin-8-like [K10030]
IGFBP3 (102040735): insulin like growth factor binding protein 3 [K10138]
MAPKAPK2 (102044089): mitogen-activated protein kinase-activated protein kinase 2 [K04443; EC 2.7.11.1]
ZFP36L1 (102033587): ZFP36 ring finger protein like 1 [K18753]
CACNA1D (102035179): calcium voltage-gated channel subunit alpha1 D [K04851]
TRPV4 (102037485): transient receptor potential cation channel subfamily V member 4 [K04973]
CAPN11 (102035321): calpain 11 [K01367; EC 3.4.22.52]
CAPN1 (102043510): calpain 1 [K01367; EC 3.4.22.52]
CAPN2 (102045030): calpain 2 [K03853; EC 3.4.22.53]
CALML4 (102033217): calmodulin like 4 [K02183]
CALM2 (102036454): calmodulin 2 [K02183]
CALM1 (102040647): calmodulin 1 [K02183]
102044755: calmodulin, striated muscle [K02183]
PPP3CA (102037137): protein phosphatase 3 catalytic subunit alpha [K04348; EC 3.1.3.16]
PPP3CB (102037249): protein phosphatase 3 catalytic subunit beta [K04348; EC 3.1.3.16]
PPP3CC (102039738): protein phosphatase 3 catalytic subunit gamma [K04348; EC 3.1.3.16]
PPP3R1 (102034017): protein phosphatase 3 regulatory subunit B, alpha [K06268]
NFATC1 (102038895): nuclear factor of activated T-cells 1 [K04446]
NFATC2 (102045241): nuclear factor of activated T-cells 2 [K17332]
NFATC3 (102038668): nuclear factor of activated T-cells 3 [K17333]
ITPR1 (102045318): inositol 1,4,5-trisphosphate receptor type 1 [K04958]
ITPR2 (102036319): inositol 1,4,5-trisphosphate receptor type 2 [K04959]
ITPR3 (102036728): inositol 1,4,5-trisphosphate receptor type 3 [K04960]
SLC25A4 (102031695): solute carrier family 25 member 4 [K05863]
SLC25A6 (102038498): solute carrier family 25 member 6 [K05863]
SLC25A5 (102039001): solute carrier family 25 member 5 [K05863]
PPID (102035208): peptidylprolyl isomerase D [K05864; EC 5.2.1.8]
VDAC1 (102038381): voltage dependent anion channel 1 [K05862]
VDAC2 (102038775): voltage dependent anion channel 2 [K15040]
VDAC3 (102034080): voltage dependent anion channel 3 [K15041]
MCU (102041999): mitochondrial calcium uniporter [K20858]

Compounds on the reference map, across all species:
Hydrogen peroxide; Calcium cation; Phosphatidylinositol-3,4,5-trisphosphate; Sirolimus; Hydroxyl radical

Related pathways:
Calcium signaling pathway; FoxO signaling pathway; Cell cycle; p53 signaling pathway; mTOR signaling pathway
